UMP biosynthesis via salvage pathway in Streptomyces silvensis

Class: Pyrimidine metabolism. Proteins placed by automatic annotation (unreviewed entries).

Sub-pathway: UMP from uracil
Step 1 of 1: uracil phosphoribosyltransferase (EC 2.4.2.9). Genes: upp (AT728_13150, A0A0W7WYP1)
  UMP + diphosphate = 5-phospho-alpha-D-ribose 1-diphosphate + uracil [RHEA:13017]
